Target: Rnd1
Organism: Mus musculus (translated from human by orthology)
Identifier: Q8BLR7
Protein name: Rho-related GTP-binding protein Rho6

Regulation collected from pathway and interaction resources:
- Grb7 (Growth factor receptor-bound protein 7) activates Rnd1 [HPRD, Lit-BM-17, SIGNOR, SignaLink3; PMID 10664463, 23331499]
- Signalling regulators without a cited paper, each inhibits Rnd1: Rho, Rhod [KEGG]
- Foxp3 (Forkhead box protein P3) regulates transcription of Rnd1 [HTRIdb; PMID 20554955]
- Binding partners, no direction known: Pde6d [HINT, HPRD, InnateDB; PMID 11786539, 11980706]; Plxna1 [HPRD, KEGG; PMID 11108845]; Plxnb1 [HINT, HPRD, IntAct, Lit-BM-17, SPIKE; PMID 12730235, 15297673, 25531777, 29040270, 14732713, 22807448, 17145710]; Plxnb2 [HINT, HPRD, KEGG; PMID 12730235, 29040270]; Ubxn11 [HPRD, Lit-BM-17; PMID 11940653]